A KEGG organism pathway
Organism: Syngnathus scovelli (Gulf pipefish) (Eukaryotes > Animals > Fishes > other Teleostei)
Genes are placed on KEGG's reference pathway by orthology. The organism may not use every step.

Reaction sequence 1:
1) [Protein]-L-serine => (Xyl)1 (Ser)1. UDP-D-xylose + [Protein]-L-serine <=> UDP + G00154 (R05925, EC 2.4.2.26). Catalysed by protein xylosyltransferase: 125983257, xylt2 (125983679), xylt1 (125969348).
2) (Xyl)1 (Ser)1 => (Gal)1 (Xyl)1 (Ser)1. UDP-D-galactose + G00154 <=> UDP + G00155 (R05926, EC 2.4.1.133). Catalysed by xylosylprotein 4-beta-galactosyltransferase: b4galt7 (125987719).
3) (Gal)1 (Xyl)1 (Ser)1 => (Gal)2 (Xyl)1 (Ser)1. UDP-D-galactose + G00155 <=> UDP + G00156 (R05927, EC 2.4.1.134). Catalysed by galactosylxylosylprotein 3-beta-galactosyltransferase: b3galt6 (125977869).
4) (Gal)2 (Xyl)1 (Ser)1 => (Gal)2 (GlcA)1 (Xyl)1 (Ser)1. UDP-D-glucuronate + G00156 <=> UDP + G00157 (R05928, EC 2.4.1.135). Catalysed by galactosylgalactosylxylosylprotein 3-beta-glucuronosyltransferase 3: b3gat3 (125976589).

Reaction sequence 2:
1) (Gal)2 (GlcA)1 (Xyl)1 (Ser)1 => (Gal)2 (GalNAc)1 (GlcA)1 (Xyl)1 (Ser)1. UDP-N-acetyl-D-galactosamine + G00157 <=> UDP + G00158 (R05929, EC 2.4.1.174). Catalysed by chondroitin sulfate N-acetylgalactosaminyltransferase 1/2: csgalnact2 (125978803), csgalnact1a (125979560), 125993729.
2) (Gal)2 (GalNAc)1 (GlcA)1 (Xyl)1 (Ser)1 => (Gal)2 (GalNAc)1 (GlcA)2 (Xyl)1 (Ser)1. UDP-D-glucuronate + G00158 <=> UDP + G00159 (R05931, EC 2.4.1.226). Catalysed by chondroitin polymerizing factor: chpfa (125974217); chondroitin polymerizing factor 2: chpf2 (125986032); chondroitin sulfate synthase: chsy1 (125967430).
3) (Gal)2 (GalNAc)1 (GlcA)2 (Xyl)1 (Ser)1 => (Gal)2 (GalNAc)2 (GlcA)2 (Xyl)1 (Ser)1. UDP-N-acetyl-D-galactosamine + G00159 <=> UDP + G00160 (R05932, EC 2.4.1.175). Catalysed by chondroitin polymerizing factor: chpfa; chondroitin sulfate synthase: chsy1.

Further reactions:
- Chondroitin <=> Dermatan (R04104, EC 5.1.3.19). Catalysed by chondroitin-glucuronate 5-epimerase: dse (125990587), 125986351.

Other genes on the map:
- 125976743: carbohydrate sulfotransferase 11-like [K01017; EC 2.8.2.5]
- chst11 (125992273): carbohydrate sulfotransferase 11 isoform X1 [K01017; EC 2.8.2.5]
- 125988566: carbohydrate sulfotransferase 11-like isoform X1 [K01017; EC 2.8.2.5]
- chst12a (125983147): carbohydrate sulfotransferase 12 [K04742; EC 2.8.2.5]
- 125969293: carbohydrate sulfotransferase 12-like [K04742; EC 2.8.2.5]
- chst3a (125978744): carbohydrate sulfotransferase 3a [K01020; EC 2.8.2.17]
- 125991195: carbohydrate sulfotransferase 3-like [K01020; EC 2.8.2.17]
- chst7 (125967768): carbohydrate sulfotransferase 7 [K04743; EC 2.8.2.17]
- 125978929: carbohydrate sulfotransferase 15-like isoform X1 [K08106; EC 2.8.2.33]
- 125991435: carbohydrate sulfotransferase 15-like isoform X1 [K08106; EC 2.8.2.33]
- usta (125990049): uronyl 2-sulfotransferase a [K03193; EC 2.8.2.-]
- chst14 (125994729): carbohydrate sulfotransferase 14 [K08105; EC 2.8.2.35]

Compounds on the reference map, across all species:
3'-Phosphoadenylyl sulfate; Adenosine 3',5'-bisphosphate; Chondroitin; Dermatan; [Protein]-L-serine; (Xyl)1 (Ser)1; (Gal)1 (Xyl)1 (Ser)1; (Gal)2 (Xyl)1 (Ser)1; (Gal)2 (GlcA)1 (Xyl)1 (Ser)1; (Gal)2 (GalNAc)1 (GlcA)1 (Xyl)1 (Ser)1; (Gal)2 (GalNAc)1 (GlcA)2 (Xyl)1 (Ser)1; (Gal)2 (GalNAc)2 (GlcA)2 (Xyl)1 (Ser)1

The pathway described above: Glycosaminoglycan biosynthesis - chondroitin sulfate / dermatan sulfate - Syngnathus scovelli (Gulf pipefish)
KEGG pathway sscv00532
Class: Metabolism > Glycan biosynthesis and metabolism

Glycosaminoglycans (GAGs) are linear polysaccharide chains consisting of repeating disaccharide units and form proteglycans by covalently attaching to their core proteins. Chondroitin sulfate (CS) is a glycosaminoglycan with the disaccharide unit of beta-D-galactosamine (GalNAc) and beta-D-glucuronic acid (GlcA), and often modified with ester-linked sulfate at certain positions. Dermatan sulfate (DS) is a modified form of CS, in which a portion of D-glucuronate residues is epimerized to L-iduronates (IdoA). CS and DS are linked to serine residues in core proteins via a linkage tetrasaccharide formed by the transfer of xylose and three more residues. The assembly process of CS is initiated by transferring GalNAc residue to the linkage tetrasaccharide. The polymerization is catalyzed by bifunctional enzymes (chondroitin synthases) possessing both beta 1,3 glucuronosyltransferase and beta 1,4 N-acetylgalactosaminyltransferase activities. Chondroitin polymerization also requires the action of the chondroitin polymerizing factor. There are various O-sulfation patterns in CS and DS, where 4-O sulfation and 6-O sulfation of GalNAc and 2-O-sulfation of the uronic acids (GlcA / IdoA) are mainly found.

Modules complete in this genome:
- Glycosaminoglycan biosynthesis, linkage tetrasaccharide (M00057)
- Glycosaminoglycan biosynthesis, chondroitin sulfate backbone (M00058)

Related pathways:
- Glycosaminoglycan degradation
